Organism: Quercus lobata
Source: MapMan bin assignment (PLAZA 5.0)

Genes assigned to this bin (11):
LOC115950566, LOC115956393, LOC115957350, LOC115963260, LOC115967332, LOC115982709, LOC115989589, NAT12, QL02p006239, QL08p011866, QL12p038245

MapMan bin: Solute transport > carrier-mediated transport > APC superfamily > NCS-2 family > solute transporter (NAT)
Identifier: 24.2.3.3.2
Parent bin: Solute transport > carrier-mediated transport > APC superfamily > NCS-2 family
